A KEGG organism pathway
Organism: Vulpes lagopus (Arctic fox) (Eukaryotes > Animals > Mammals > Carnivora)
Projected from a reference pathway through KEGG orthologs, so not all of it need apply to this organism.

[Interactions and regulation (reference wiring, genes placed by orthology)]
- BGC 945 inhibits TYMS.
- Plevitrexed (INN) inhibits TYMS.
- Talotrexin ammonium (USAN) inhibits DHFR/121500918 [DHFR].
- Trimetrexate (USAN/INN) inhibits DHFR/121500918 [DHFR].
- CHUK/IKBKB/IKBKG indirectly activates NFKB1/RELA.
- NFKB1/RELA induces expression of TNF, IL1B and IL6.

[Genes]
- DHFR (121489319): dihydrofolate reductase isoform X1 [K00287; EC 1.5.1.3]
- 121500918: dihydrofolate reductase-like [K00287; EC 1.5.1.3]
- MTR (121487395): methionine synthase isoform X1 [K00548; EC 2.1.1.13]
- TYMS (121491517): thymidylate synthase [K00560; EC 2.1.1.45]
- SHMT2 (121491443): serine hydroxymethyltransferase, mitochondrial [K00600; EC 2.1.2.1]
- SHMT1 (121499623): serine hydroxymethyltransferase, cytosolic [K00600; EC 2.1.2.1]
- ATIC (121480764): bifunctional purine biosynthesis protein ATIC [K00602; EC 2.1.2.3, 3.5.4.10]
- GGH (121498767): gamma-glutamyl hydrolase [K01307; EC 3.4.19.9]
- FPGS (121473215): folylpolyglutamate synthase, mitochondrial isoform X1 [K01930; EC 6.3.2.17]
- NFKB1 (121492781): nuclear factor NF-kappa-B p105 subunit isoform X1 [K02580]
- TNF (121500453): tumor necrosis factor [K03156]
- CHUK (121484113): inhibitor of nuclear factor kappa-B kinase subunit alpha isoform X1 [K04467; EC 2.7.11.10]
- IL1B (121490494): interleukin-1 beta [K04519]
- RELA (121471268): transcription factor p65 isoform X1 [K04735]
- IL6 (121474963): interleukin-6 [K05405]
- ABCC1 (121486489): multidrug resistance-associated protein 1 [K05665; EC 7.6.2.3]
- ABCC2 (121484215): ATP-binding cassette, subfamily C (CFTR/MRP), member 2 [K05666]
- ABCC3 (121472792): ATP-binding cassette, subfamily C (CFTR/MRP), member 3 [K05667]
- ABCC5 (121477305): ATP-binding cassette, subfamily C (CFTR/MRP), member 5 [K05668]
- ABCC4 (121476940): ATP-binding cassette, subfamily C (CFTR/MRP), member 4 [K05673]
- ABCG2 (121492737): broad substrate specificity ATP-binding cassette transporter ABCG2 isoform X1 [K05681]
- IKBKB (121489510): inhibitor of nuclear factor kappa-B kinase subunit beta isoform X1 [K07209; EC 2.7.11.10]
- IKBKG (121482779): NF-kappa-B essential modulator isoform X1 [K07210]
- GART (121479445): trifunctional purine biosynthetic protein adenosine-3 [K11787; EC 6.3.4.13, 2.1.2.2, 6.3.3.1]
- SLC19A1 (121479415): solute carrier family 19 (folate transporter), member 1 [K14609]
- SLC46A1 (121472854): MFS transporter, PCFT/HCP family, solute carrier family 46 (folate transporter), member 1 [K14613]
- MTHFR (121496764): methylenetetrahydrofolate reductase isoform X1 [K25004; EC 1.5.1.53]

Name of this pathway: Antifolate resistance - Vulpes lagopus (Arctic fox)
KEGG pathway vlg01523
Class: Human Diseases > Drug resistance: antineoplastic

Since the 1940s, antifolates have played a pivotal role in drug treatment of malignant, microbial, parasitic and chronic inflammatory diseases. The molecular basis of the anti-proliferative activity of antifolates relies on inhibition of key enzymes in folate metabolism, which results in disruption of purine and thymidylate biosynthesis, inhibition of DNA replication and cell death. The anti-inflammatory properties of antifolate have been most strongly related to its ability to block the release of pro-inflammatory cytokines such as tumour necrosis factor (TNF)-alpha or interleukin (IL)-1beta. Cells may develop resistance to an antifolate drug by virtue of impaired drug transport into cells, augmented drug export, impaired activation of antifolates through polyglutamylation, augmented hydrolysis of antifolate polyglutamates, increased expression and mutation of target enzymes, and the augmentation of cellular tetrahydrofolate-cofactor pools in cells.
